# Riboflavin metabolism - Cyclobacterium xiamenense
KEGG pathway cxi00740
Organism: Cyclobacterium xiamenense (Prokaryotes > Bacteria > Bacteroidota > Cyclobacterium)
Genes are placed on KEGG's reference pathway by orthology. The organism may not use every step.
Only part of this genome's gene assignments is listed here.
Class: Metabolism > Metabolism of cofactors and vitamins

Reactions:
  2,5-Diamino-6-(5-phospho-D-ribosylamino)pyrimidin-4(3H)-one => 5-Amino-6-(5'-phosphoribosylamino)uracil. 2,5-Diamino-6-(5-phospho-D-ribosylamino)pyrimidin-4(3H)-one + H2O <=> 5-Amino-6-(5'-phosphoribosylamino)uracil + Ammonia (R03459, EC 3.5.4.26). Catalysed by diaminohydroxyphosphoribosylaminopyrimidine deaminase / 5-amino-6-(5-phosphoribosylamino)uracil reductase: ribD (ABWH99_01890).
  5-Amino-6-(5'-phosphoribosylamino)uracil => 5-Amino-6-(5'-phospho-D-ribitylamino)uracil. 5-Amino-6-(5'-phospho-D-ribitylamino)uracil + NADP+ <=> 5-Amino-6-(5'-phosphoribosylamino)uracil + NADPH + H+ (R03458, EC 1.1.1.193). Catalysed by diaminohydroxyphosphoribosylaminopyrimidine deaminase / 5-amino-6-(5-phosphoribosylamino)uracil reductase: ribD.
  5-Amino-6-(1-D-ribitylamino)uracil + L-3,4-Dihydroxybutan-2-one 4-phosphate => 6,7-Dimethyl-8-(D-ribityl)lumazine. 5-Amino-6-(1-D-ribitylamino)uracil + L-3,4-Dihydroxybutan-2-one 4-phosphate <=> 6,7-Dimethyl-8-(D-ribityl)lumazine + 2 H2O + Orthophosphate (R04457, EC 2.5.1.78). Catalysed by 6,7-dimethyl-8-ribityllumazine synthase: ribH (ABWH99_04510).
